Dimethylallyl diphosphate biosynthesis in Novipirellula aureliae

Class: Isoprenoid biosynthesis. Proteins placed by automatic annotation (unreviewed entries).

Sub-pathway: dimethylallyl diphosphate from (2E)-4-hydroxy-3-methylbutenyl diphosphate
Step 1 of 1: 4-hydroxy-3-methylbut-2-enyl diphosphate reductase (EC 1.17.7.4). Genes: ispH (Q31b_28760, A0A5C6E2Q4)
  isopentenyl diphosphate + 2 oxidized [2Fe-2S]-[ferredoxin] + H2O = (2E)-4-hydroxy-3-methylbut-2-enyl diphosphate + 2 reduced [2Fe-2S]-[ferredoxin] + 2 H(+) [RHEA:24488]
  dimethylallyl diphosphate + 2 oxidized [2Fe-2S]-[ferredoxin] + H2O = (2E)-4-hydroxy-3-methylbut-2-enyl diphosphate + 2 reduced [2Fe-2S]-[ferredoxin] + 2 H(+) [RHEA:24825]
